A KEGG organism pathway
Organism: Vogesella sp. XCS3 (Prokaryotes > Bacteria > Betaproteobacteria > Vogesella)
Genes are placed on KEGG's reference pathway by orthology. The organism may not use every step.
Only part of this genome's gene assignments is listed here.

Reaction sequence 1:
(1) Phosphatidate => CDP-diacylglycerol. CTP + Phosphatidate <=> Diphosphate + CDP-diacylglycerol (R01799, EC 2.7.7.41). Catalysed by phosphatidate cytidylyltransferase: LCH97_04050.
(2) CDP-diacylglycerol => Phosphatidylserine. CDP-diacylglycerol + L-Serine <=> CMP + Phosphatidylserine (R01800, EC 2.7.8.8). Catalysed by CDP-diacylglycerol---serine O-phosphatidyltransferase: pssA (LCH97_08775); CDP-diacylglycerol---serine O-phosphatidyltransferase: pssA (LCH97_13915).
(3) Phosphatidylserine => Phosphatidylethanolamine. Phosphatidylserine <=> Phosphatidylethanolamine + CO2 (R02055, EC 4.1.1.65). Catalysed by phosphatidylserine decarboxylase: asd (LCH97_03780).

Further reactions:
  sn-Glycerol 3-phosphate <=> Glycerone phosphate. sn-Glycerol 3-phosphate + FAD <=> Glycerone phosphate + FADH2 (R00848, EC 1.1.5.3). Catalysed by glycerol-3-phosphate dehydrogenase: glpD (LCH97_17550).
  sn-Glycerol 3-phosphate => 1-Acyl-sn-glycerol 3-phosphate. Acyl phosphate + sn-Glycerol 3-phosphate <=> 1-Acyl-sn-glycerol 3-phosphate + Orthophosphate (R12241, EC 2.3.1.275). Catalysed by acyl phosphate:glycerol-3-phosphate acyltransferase: plsY (LCH97_15795).
  Ethanolamine <=> Acetaldehyde. Ethanolamine <=> Acetaldehyde + Ammonia (R00749, EC 4.3.1.7). Catalysed by ethanolamine ammonia-lyase large subunit: LCH97_17205; ethanolamine ammonia-lyase small subunit: eutC (LCH97_17200).
  CDP-diacylglycerol => Phosphatidylglycerophosphate. CDP-diacylglycerol + sn-Glycerol 3-phosphate <=> CMP + Phosphatidylglycerophosphate (R01801, EC 2.7.8.5). Catalysed by CDP-diacylglycerol---glycerol-3-phosphate 3-phosphatidyltransferase: pgsA (LCH97_06630).

The pathway described above: Glycerophospholipid metabolism - Vogesella sp. XCS3
KEGG pathway vox00564
Class: Metabolism > Lipid metabolism

Modules complete in this genome:
  Phosphatidylethanolamine (PE) biosynthesis, PA => PS => PE (M00093)
